Longevity regulating pathway - Pipistrellus kuhlii (Kuhl's pipistrelle)
KEGG pathway pkl04211
Organism: Pipistrellus kuhlii (Kuhl's pipistrelle) (Eukaryotes > Animals > Mammals > Chiroptera)
Derived from the reference map by orthology, which does not show that the pathway is active here.
Class: Organismal Systems > Aging

Interactions and regulation (reference wiring, genes placed by orthology)
KL inhibits INSR and IRS1/IRS2/IRS4.
INSR activates IRS1/IRS2/IRS4.
IRS1/IRS2/IRS4 activates PIK3CB group (PIK3CB, PIK3CA, PIK3CD, PIK3R1, PIK3R2, 118722550 [PIK3R1_2_3]).
PIK3CB group activates Phosphatidylinositol-3,4,5-trisphosphate.
Phosphatidylinositol-3,4,5-trisphosphate activates AKT2/AKT1/AKT3.
AKT2/AKT1/AKT3 activates ADCY1 group (ADCY1, ADCY2, ADCY3, ADCY4, ADCY5, ADCY6, ADCY7, ADCY8, ADCY9).
AKT2/AKT1/AKT3 activates MTOR/RPTOR/AKT1S1 by phosphorylation.
AKT2/AKT1/AKT3 inhibits the complex of TSC2 + TSC1.
AKT2/AKT1/AKT3 inhibits FOXO1/FOXO3 by phosphorylation.
ADCY1 group activates 3',5'-Cyclic AMP.
3',5'-Cyclic AMP activates PRKACB/PRKACA.
PRKACB/PRKACA inhibits FOXO1/FOXO3 by phosphorylation.
PRKACB/PRKACA induces expression of EHMT2/EHMT1.
FOXO1/FOXO3 induces expression of SOD2, CAT and ATG5.
The complex of TSC2 + TSC1 inhibits RHEB.
RHEB activates MTOR/RPTOR/AKT1S1.
MTOR/RPTOR/AKT1S1 activates RPS6KB2/RPS6KB1 by phosphorylation.
MTOR/RPTOR/AKT1S1 inhibits the complex of ULK1 + RB1CC1 + ATG13 + ATG101/118712843 [ATG101] and EIF4EBP1 by phosphorylation.
EIF4EBP1 inhibits EIF4E group (EIF4E, EIF4E2, EIF4E1B, 118722900 [EIF4E]).
INS activates INSR.
IGF1 activates IGF1R.
IGF1R activates HRAS/KRAS/NRAS.
HRAS/KRAS/NRAS activates PIK3CB group.
KL inhibits IGF1R.
Sirolimus activates MTOR/RPTOR/AKT1S1.
ADIPOQ activates ADIPOR1/ADIPOR2/118723945 [ADIPOR].
ADIPOR1/ADIPOR2/118723945 [ADIPOR] activates APPL1.
APPL1 activates Calcium cation.
Calcium cation activates CAMKK2.
CAMKK2 activates PRKAA1 group (PRKAA1, PRKAA2, PRKAB2, PRKAB1, PRKAG2, PRKAG3, PRKAG1) and CAMK4 by phosphorylation.
PRKAA1 group activates the complex of TSC2 + TSC1 by phosphorylation.
PRKAA1 group activates NAD+.
PRKAA1 group inhibits MTOR/RPTOR/AKT1S1.
PRKAA1 group activates FOXO1/FOXO3.
NAD+ activates SIRT1.
SIRT1 activates PPARGC1A and FOXO1/FOXO3.
SIRT1 inhibits BAX, TP53, NFKB1/RELA and PPARG.
CAMK4 indirectly induces expression of PPARGC1A.
Metformin indirectly activates PRKAA1 group.
Metformin indirectly inhibits MTOR/RPTOR/AKT1S1.
AMP indirectly activates STK11.
STK11 activates PRKAA1 group by phosphorylation.
TP53 induces expression of SESN1/SESN3/SESN2.
SESN1/SESN3/SESN2 activates PRKAA1 group.
Resveratrol indirectly activates SIRT1.

Genes
PIK3CB (118715291): phosphatidylinositol 4,5-bisphosphate 3-kinase catalytic subunit beta isoform isoform X1 [K00922; EC 2.7.1.153]
PIK3CA (118722506): phosphatidylinositol 4,5-bisphosphate 3-kinase catalytic subunit alpha isoform isoform X1 [K00922; EC 2.7.1.153]
PIK3CD (118731984): phosphatidylinositol 4,5-bisphosphate 3-kinase catalytic subunit delta isoform isoform X1 [K00922; EC 2.7.1.153]
BAX (118712174): apoptosis regulator BAX isoform X1 [K02159]
NFKB1 (118703354): nuclear factor NF-kappa-B p105 subunit isoform X1 [K02580]
PIK3R1 (118703803): phosphatidylinositol 3-kinase regulatory subunit alpha isoform X1 [K02649]
118722550: phosphatidylinositol 3-kinase regulatory subunit gamma [K02649]
PIK3R2 (118725879): phosphatidylinositol 3-kinase regulatory subunit beta isoform X1 [K02649]
HRAS (118717957): GTPase HRas [K02833]
EIF4E (118703766): eukaryotic translation initiation factor 4E [K03259]
EIF4E2 (118708972): eukaryotic translation initiation factor 4E type 2 isoform X1 [K03259]
EIF4E1B (118711278): eukaryotic translation initiation factor 4E type 1B [K03259]
118722900: eukaryotic translation initiation factor 4E-like [K03259]
CAT (118712701): catalase [K03781; EC 1.11.1.6]
PRKACB (118722881): cAMP-dependent protein kinase catalytic subunit beta isoform X1 [K04345; EC 2.7.11.11]
PRKACA (118731187): cAMP-dependent protein kinase catalytic subunit alpha isoform X1 [K04345; EC 2.7.11.11]
ATF4 (118728295): cyclic AMP-dependent transcription factor ATF-4 [K04374]
ATF2 (118709956): cyclic AMP-dependent transcription factor ATF-2 isoform X1 [K04450]
TP53 (118726809): cellular tumor antigen p53 [K04451]
AKT2 (118702383): RAC-beta serine/threonine-protein kinase [K04456; EC 2.7.11.1]
AKT1 (118714856): RAC-alpha serine/threonine-protein kinase isoform X1 [K04456; EC 2.7.11.1]
AKT3 (118727672): RAC-gamma serine/threonine-protein kinase isoform X1 [K04456; EC 2.7.11.1]
INS (118713982): insulin [K04526]
INSR (118725880): insulin receptor isoform X1 [K04527; EC 2.7.10.1]
SOD2 (118705892): superoxide dismutase [Mn], mitochondrial isoform X1 [K04564; EC 1.15.1.1]
RPS6KB2 (118706947): ribosomal protein S6 kinase beta-2 isoform X1 [K04688; EC 2.7.11.1]
RPS6KB1 (118726541): ribosomal protein S6 kinase beta-1 isoform X1 [K04688; EC 2.7.11.1]
RELA (118706879): transcription factor p65 isoform X1 [K04735]
IGF1R (118704316): insulin-like growth factor 1 receptor [K05087; EC 2.7.10.1]
IGF1 (118729152): insulin-like growth factor I isoform X1 [K05459]
CAMK4 (118702878): calcium\/calmodulin-dependent protein kinase type IV [K05869; EC 2.7.11.17]
CREB1 (118708958): cyclic AMP-responsive element-binding protein 1 isoform X1 [K05870]
IRS2 (118730740): insulin receptor substrate 2 isoform X1 [K07187]
PRKAA1 (118703868): 5'-AMP-activated protein kinase catalytic subunit alpha-1 isoform X1 [K07198; EC 2.7.11.31]
PRKAA2 (118722747): 5'-AMP-activated protein kinase catalytic subunit alpha-2 isoform X1 [K07198; EC 2.7.11.31]
PRKAB2 (118721717): 5'-AMP-activated protein kinase, regulatory beta subunit [K07199]
PRKAB1 (118725279): 5'-AMP-activated protein kinase, regulatory beta subunit [K07199]
PRKAG2 (118704752): 5'-AMP-activated protein kinase, regulatory gamma subunit [K07200]
PRKAG3 (118717012): 5'-AMP-activated protein kinase, regulatory gamma subunit [K07200]
PRKAG1 (118730321): 5'-AMP-activated protein kinase, regulatory gamma subunit [K07200]
FOXO1 (118730644): forkhead box protein O1 [K07201]
PPARGC1A (118708256): peroxisome proliferator-activated receptor gamma coactivator 1-alpha [K07202]
MTOR (118732041): serine/threonine-protein kinase mTOR isoform X1 [K07203; EC 2.7.11.1]
RPTOR (118704472): regulatory associated protein of mTOR [K07204]
EIF4EBP1 (118730487): eukaryotic translation initiation factor 4E-binding protein 1 [K07205]
TSC1 (118708902): tuberous sclerosis 1 [K07206]
TSC2 (118702780): tuberous sclerosis 2 [K07207]
RHEB (118704784): Ras homolog enriched in brain [K07208]
ADIPOQ (118723927): adiponectin [K07296]
ADIPOR1 (118710498): adiponectin receptor [K07297]
118723945: adiponectin receptor [K07297]
ADIPOR2 (118728339): adiponectin receptor [K07297]
STK11 (118711765): serine\/threonine-protein kinase STK11 isoform X1 [K07298; EC 2.7.11.1]
CAMKK2 (118725458): calcium\/calmodulin-dependent protein kinase kinase 2 isoform X1 [K07359; EC 2.7.11.17]
KRAS (118730853): GTPase KRas isoform X1 [K07827]
NRAS (118727253): GTPase NRas [K07828]
ADCY1 (118720332): adenylate cyclase type 1 [K08041; EC 4.6.1.1]
ADCY2 (118703044): adenylate cyclase type 2 isoform X1 [K08042; EC 4.6.1.1]
ADCY3 (118717241): adenylate cyclase type 3 isoform X1 [K08043; EC 4.6.1.1]
ADCY4 (118725960): adenylate cyclase type 4 isoform X1 [K08044; EC 4.6.1.1]
ADCY5 (118722731): adenylate cyclase type 5 [K08045; EC 4.6.1.1]
ADCY6 (118730217): adenylate cyclase type 6 [K08046; EC 4.6.1.1]
ADCY7 (118720641): adenylate cyclase type 7 [K08047; EC 4.6.1.1]
ADCY8 (118718663): adenylate cyclase type 8 isoform X1 [K08048; EC 4.6.1.1]
ADCY9 (118703343): adenylate cyclase type 9 [K08049; EC 4.6.1.1]
ATG13 (118712793): autophagy-related protein 13 isoform X1 [K08331]
ATG5 (118705389): autophagy protein 5 isoform X1 [K08339]
PPARG (118715228): peroxisome proliferator-activated receptor gamma isoform X1 [K08530]
APPL1 (118715098): DCC-interacting protein 13 alpha [K08733]
CREB5 (118727782): cyclic AMP-responsive element-binding protein 5 isoform X1 [K09047]
CREB3L1 (118712920): cyclic AMP-responsive element-binding protein 3-like protein 1 isoform X1 [K09048]
CREB3L2 (118713461): cyclic AMP-responsive element-binding protein 3-like protein 2 isoform X1 [K09048]
CREB3 (118716330): cyclic AMP-responsive element-binding protein 3 [K09048]
CREB3L4 (118721119): cyclic AMP-responsive element-binding protein 3-like protein 4 isoform X1 [K09048]
CREB3L3 (118731352): cyclic AMP-responsive element-binding protein 3-like protein 3 isoform X1 [K09048]
ATF6B (118705726): LOW QUALITY PROTEIN: cyclic AMP-dependent transcription factor ATF-6 beta [K09049]
FOXO3 (118705865): forkhead box protein O3 [K09408]
SESN1 (118705092): sestrin 1/3 [K10141]
SESN3 (118713177): sestrin 1/3 [K10141]
SIRT1 (118719190): NAD-dependent protein deacetylase sirtuin-1 isoform X1 [K11411; EC 2.3.1.286]
EHMT2 (118705352): histone-lysine N-methyltransferase EHMT2 isoform X1 [K11420; EC 2.1.1.355]
EHMT1 (118707004): histone-lysine N-methyltransferase EHMT1 isoform X1 [K11420; EC 2.1.1.355]
KL (118730619): klotho [K14756; EC 3.2.1.31]
IRS1 (118709201): insulin receptor substrate 1 [K16172]
AKT1S1 (118712213): proline-rich AKT1 substrate 1 [K16184]
IRS4 (118731903): insulin receptor substrate 4 [K17446]
RB1CC1 (118718388): RB1-inducible coiled-coil protein 1 isoform X1 [K17589]
118712843: autophagy-related protein 101 [K19730]
ATG101 (118729910): autophagy-related protein 101 [K19730]
SESN2 (118722823): sestrin 2 [K20394]
ULK1 (118716850): serine\/threonine-protein kinase ULK1 isoform X1 [K21357; EC 2.7.11.1]
